Organism: Zea mays
Source: MapMan bin assignment (PLAZA 5.0)

Genes assigned to this bin (1):
- LOC100217307 (uncharacterized LOC100217307)

MapMan bin: Secondary metabolism > terpenoids > carotenoid biosynthesis > xanthophylls > neoxanthin biosynthesis cofactor (NXD1)
Identifier: 9.1.6.2.5
Parent bin: Secondary metabolism > terpenoids > carotenoid biosynthesis > xanthophylls
